L-methionine biosynthesis via salvage pathway in Lodderomyces metapsilosis

Class: Amino-acid biosynthesis. Proteins placed by automatic annotation (unreviewed entries).

Sub-pathway: S-methyl-5-thio-alpha-D-ribose 1-phosphate from S-methyl-5'-thioadenosine (phosphorylase route)
Step 1 of 1: S-methyl-5'-thioadenosine phosphorylase (EC 2.4.2.28). Genes: MEU1 (I9W82_004475, A0A8H8DBV3)
  S-methyl-5'-thioadenosine + phosphate = 5-(methylsulfanyl)-alpha-D-ribose 1-phosphate + adenine [RHEA:11852]

Sub-pathway: L-methionine from S-methyl-5-thio-alpha-D-ribose 1-phosphate
Step 1 of 6: S-methyl-5-thioribose-1-phosphate isomerase (EC 5.3.1.23). Genes: MRI1 (I9W82_004582, A0A8H7ZBM8)
  5-(methylsulfanyl)-alpha-D-ribose 1-phosphate = 5-(methylsulfanyl)-D-ribulose 1-phosphate [RHEA:19989]
Step 2 of 6: methylthioribulose 1-phosphate dehydratase (EC 4.2.1.109). Genes: MDE1 (I9W82_005447, A0A8H7ZFC3)
  5-(methylsulfanyl)-D-ribulose 1-phosphate = 5-methylsulfanyl-2,3-dioxopentyl phosphate + H2O [RHEA:15549]
Step 3 of 6: acireductone synthase (EC 3.1.3.77). Genes: UTR4 (I9W82_004937, A0A8H8D939)
  5-methylsulfanyl-2,3-dioxopentyl phosphate + H2O = 1,2-dihydroxy-5-(methylsulfanyl)pent-1-en-3-one + phosphate [RHEA:21700]
Step 5 of 6: acireductone dioxygenase (Ni(2+)-requiring) (EC 1.13.11.53); acireductone dioxygenase (Fe(2+)-requiring) (EC 1.13.11.54). Genes: ADI1 (I9W82_005037, A0A8H7ZBW1)
  1,2-dihydroxy-5-(methylsulfanyl)pent-1-en-3-one + O2 = 3-(methylsulfanyl)propanoate + CO + formate + 2 H(+) [RHEA:14161]
  1,2-dihydroxy-5-(methylsulfanyl)pent-1-en-3-one + O2 = 4-methylsulfanyl-2-oxobutanoate + formate + 2 H(+) [RHEA:24504]
Step 5 of 6: acireductone dioxygenase (Fe(2+)-requiring) (EC 1.13.11.54); acireductone dioxygenase (Ni(2+)-requiring) (EC 1.13.11.53). Genes: ADI1 (I9W82_005043, A0A8H8DA07)
  1,2-dihydroxy-5-(methylsulfanyl)pent-1-en-3-one + O2 = 4-methylsulfanyl-2-oxobutanoate + formate + 2 H(+) [RHEA:24504]
  1,2-dihydroxy-5-(methylsulfanyl)pent-1-en-3-one + O2 = 3-(methylsulfanyl)propanoate + CO + formate + 2 H(+) [RHEA:14161]
